Target: Slc6a2
Organism: Mus musculus (translated from human by orthology)
Identifier: O55192
Protein name: Sodium-dependent noradrenaline transporter

Regulation collected from pathway and interaction resources:
- Mapk14 (Mitogen-activated protein kinase 14) acts on Slc6a2 [PhosphoSite; PMID 21498515, 28017803]
- Prkca acts on Slc6a2 [PhosphoSite; PMID 16740633, 23979140]
- Gm49486 acts on Slc6a2 [Lit-BM-17, PDZBase, SPIKE; PMID 11343649]
- Signalling regulators without a cited paper, each acts on Slc6a2: Prkce [PhosphoSite, iPTMnet]
- Phox2a (Paired mesoderm homeobox protein 2A) induces transcription of Slc6a2 [ExTRI, PAZAR, TFactS; PMID 11923423, 21241805]
- Cebpb (CCAAT/enhancer-binding protein beta) induces transcription of Slc6a2 [ExTRI, NTNU.Curated; PMID 21883217]
- Ctnnb1 (Catenin beta-1) induces transcription of Slc6a2 [TFactS; PMID 12782598]
- Nr3c1 (Glucocorticoid receptor) induces transcription of Slc6a2 [ExTRI, NTNU.Curated; PMID 21883217]
- Phox2b (Paired mesoderm homeobox protein 2B) induces transcription of Slc6a2 [GOA; PMID 19573018]
- Snai2 (Zinc finger protein SNAI2) regulates transcription of Slc6a2 [PAZAR; PMID 1714605]
- Usf1 (Upstream stimulatory factor 1) regulates transcription of Slc6a2 [PAZAR; PMID 11333263]
- Usf2 (Upstream stimulatory factor 2) regulates transcription of Slc6a2 [PAZAR; PMID 11333263]
- Phosphorylation at Thr30 by Mapk14 [PhosphoSite]
- Phosphorylation at Thr258 by Prkca [PhosphoSite]
- Phosphorylation at Ser259 by Prkce [PhosphoSite]; Prkca [PhosphoSite]